A KEGG organism pathway
Organism: Janibacter sp. YB324 (Prokaryotes > Bacteria > Actinomycetota > Janibacter)
Genes are placed on KEGG's reference pathway by orthology. The organism may not use every step.
Only part of this genome's gene assignments is listed here.

## Reaction sequence 1 (genes listed for only part of it)
(1) Phosphoenolpyruvate + D-Erythrose 4-phosphate => 2-Dehydro-3-deoxy-D-arabino-heptonate 7-phosphate. Phosphoenolpyruvate + D-Erythrose 4-phosphate + H2O <=> 2-Dehydro-3-deoxy-D-arabino-heptonate 7-phosphate + Orthophosphate (R01826, EC 2.5.1.54). Catalysed by 3-deoxy-7-phosphoheptulonate synthase: H7A72_06755.
(2) 2-Dehydro-3-deoxy-D-arabino-heptonate 7-phosphate => 3-Dehydroquinate. 2-Dehydro-3-deoxy-D-arabino-heptonate 7-phosphate <=> 3-Dehydroquinate + Orthophosphate (R03083, EC 4.2.3.4). Catalysed by 3-dehydroquinate synthase: H7A72_08955.
(3) 3-Dehydroquinate <=> 3-Dehydroshikimate. 3-Dehydroquinate <=> 3-Dehydroshikimate + H2O (R03084, EC 4.2.1.10). Catalysed by 3-dehydroquinate dehydratase II: aroQ (H7A72_14100).
(4) 3-Dehydroshikimate <=> Shikimate. Reaction R02413.
(5) Shikimate => Shikimate 3-phosphate. ATP + Shikimate <=> ADP + Shikimate 3-phosphate (R02412, EC 2.7.1.71). Catalysed by shikimate kinase: H7A72_08960.
(6) Shikimate 3-phosphate <=> 5-O-(1-Carboxyvinyl)-3-phosphoshikimate. Phosphoenolpyruvate + Shikimate 3-phosphate <=> Orthophosphate + 5-O-(1-Carboxyvinyl)-3-phosphoshikimate (R03460, EC 2.5.1.19). Catalysed by 3-phosphoshikimate 1-carboxyvinyltransferase: aroA (H7A72_03785).
(7) 5-O-(1-Carboxyvinyl)-3-phosphoshikimate => Chorismate. 5-O-(1-Carboxyvinyl)-3-phosphoshikimate <=> Chorismate + Orthophosphate (R01714, EC 4.2.3.5). Catalysed by chorismate synthase: aroC (H7A72_08965).

## Reaction sequence 2
(1) Chorismate => Anthranilate. Chorismate + Ammonia <=> Anthranilate + Pyruvate + H2O (R00985, EC 4.1.3.27). Catalysed by anthranilate synthase component I: H7A72_08750. Alternatively: Chorismate + L-Glutamine <=> Anthranilate + Pyruvate + L-Glutamate (R00986, EC 4.1.3.27). Catalysed by anthranilate synthase component I: H7A72_08750.
(2) Anthranilate <=> N-(5-Phospho-D-ribosyl)anthranilate. N-(5-Phospho-D-ribosyl)anthranilate + Diphosphate <=> Anthranilate + 5-Phospho-alpha-D-ribose 1-diphosphate (R01073, EC 2.4.2.18). Catalysed by anthranilate phosphoribosyltransferase: trpD (H7A72_06670).
(3) N-(5-Phospho-D-ribosyl)anthranilate <=> 1-(2-Carboxyphenylamino)-1-deoxy-D-ribulose 5-phosphate (R03509, EC 5.3.1.24). Catalysed by phosphoribosyl isomerase A: priA (H7A72_09230).
(4) 1-(2-Carboxyphenylamino)-1-deoxy-D-ribulose 5-phosphate <=> Indoleglycerol phosphate. 1-(2-Carboxyphenylamino)-1-deoxy-D-ribulose 5-phosphate <=> Indoleglycerol phosphate + CO2 + H2O (R03508, EC 4.1.1.48). Catalysed by indole-3-glycerol phosphate synthase: trpC (H7A72_08740).
(5) Indoleglycerol phosphate <=> L-Tryptophan. L-Serine + Indoleglycerol phosphate <=> L-Tryptophan + D-Glyceraldehyde 3-phosphate + H2O (R02722, EC 4.2.1.20). Catalysed by tryptophan synthase alpha chain: H7A72_08730; tryptophan synthase beta chain: trpB (H7A72_08735).

## Reaction sequence 3
(1) Chorismate <=> Prephenate (R01715, EC 5.4.99.5). Catalysed by chorismate mutase: H7A72_04820.
(2) Prephenate => Phenylpyruvate. Prephenate <=> Phenylpyruvate + H2O + CO2 (R01373, EC 4.2.1.51). Catalysed by prephenate dehydratase: pheA (H7A72_00380).
(3) Phenylpyruvate <=> L-Phenylalanine. L-Phenylalanine + 2-Oxoglutarate <=> Phenylpyruvate + L-Glutamate (R00694, EC 2.6.1.9). Catalysed by histidinol-phosphate aminotransferase: H7A72_09250, hisC (H7A72_14315).

## Reaction sequence 4
(1) Chorismate <=> Prephenate. Reaction R01715 (H7A72_04820), as in step 1 of reaction sequence 3.
(2) Prephenate <=> 3-(4-Hydroxyphenyl)pyruvate. Prephenate + NAD+ <=> 3-(4-Hydroxyphenyl)pyruvate + CO2 + NADH + H+ (R01728, EC 1.3.1.12). Catalysed by prephenate dehydrogenase: H7A72_07410.
(3) 3-(4-Hydroxyphenyl)pyruvate <=> L-Tyrosine. L-Tyrosine + 2-Oxoglutarate <=> 3-(4-Hydroxyphenyl)pyruvate + L-Glutamate (R00734, EC 2.6.1.9). Catalysed by histidinol-phosphate aminotransferase: H7A72_09250, hisC.

## Further reactions
  L-Arogenate => L-Phenylalanine. L-Arogenate <=> L-Phenylalanine + H2O + CO2 (R00691, EC 4.2.1.51). Catalysed by prephenate dehydratase: pheA.
  Indoleglycerol phosphate <=> Indole. Indoleglycerol phosphate <=> Indole + D-Glyceraldehyde 3-phosphate (R02340, EC 4.2.1.20). Catalysed by tryptophan synthase alpha chain: H7A72_08730; tryptophan synthase beta chain: trpB.
  Indole => L-Tryptophan. L-Serine + Indole <=> L-Tryptophan + H2O (R00674, EC 4.2.1.20). Catalysed by tryptophan synthase alpha chain: H7A72_08730; tryptophan synthase beta chain: trpB.
  L-Phenylalanine => L-Tyrosine. Tetrahydrobiopterin + L-Phenylalanine + Oxygen <=> Dihydrobiopterin + L-Tyrosine + H2O (R01795, EC 1.14.16.1). Catalysed by phenylalanine-4-hydroxylase: H7A72_13500.

The pathway described above: Phenylalanine, tyrosine and tryptophan biosynthesis - Janibacter sp. YB324
KEGG pathway jay00400
Class: Metabolism > Amino acid metabolism
